# Cell cycle organisation > mitosis and meiosis > metaphase to anaphase transition > Anaphase-Promoting Complex/Cyclosome (APC/C)-dependent ubiquitination > APC/C E3 ubiquitin protein ligase complex > arc lamp subcomplex > component APC3

Organism: Cardamine hirsuta
Source: MapMan bin assignment (PLAZA 5.0)

Genes assigned to this bin (2):
- CARHR091530
- CARHR110420

Identifier: 13.3.3.1.1.2.1
Parent bin: Cell cycle organisation > mitosis and meiosis > metaphase to anaphase transition > Anaphase-Promoting Complex/Cyclosome (APC/C)-dependent ubiquitination > APC/C E3 ubiquitin protein ligase complex > arc lamp subcomplex
